Organism: Roseinatronobacter thiooxidans. Proteins placed by automatic annotation (unreviewed entries).

Sub-pathway: lipid IV(A) from (3R)-3-hydroxytetradecanoyl-[acyl-carrier-protein] and UDP-N-acetyl-alpha-D-glucosamine
Step 2 of 6: UDP-3-O-acyl-N-acetylglucosamine deacetylase (EC 3.5.1.108). Genes: lpxC (LY56_00940, A0A2W7QET1)
  a UDP-3-O-[(3R)-3-hydroxyacyl]-N-acetyl-alpha-D-glucosamine + H2O = a UDP-3-O-[(3R)-3-hydroxyacyl]-alpha-D-glucosamine + acetate [RHEA:67816]
Step 6 of 6: tetraacyldisaccharide 4'-kinase (EC 2.7.1.130). Genes: lpxK (LY56_00432, A0A2W7QF21)
  a lipid A disaccharide + ATP = a lipid IVA + ADP + H(+) [RHEA:67840]

Pathway: lipid IV(A) biosynthesis (glycolipid biosynthesis) in Roseinatronobacter thiooxidans.
